DTTP biosynthesis in Pichia membranifaciens NRRL Y-2026

Class: Pyrimidine metabolism. Proteins placed by automatic annotation (unreviewed entries).

Member: thymidylate synthase (EC 2.1.1.45). Genes: PICMEDRAFT_71543 (A0A1E3NMX8)
  dUMP + (6R)-5,10-methylene-5,6,7,8-tetrahydrofolate = 7,8-dihydrofolate + dTMP [RHEA:12104]
